Glycerophospholipid metabolism - Chromobacterium vaccinii
KEGG pathway cvc00564
Organism: Chromobacterium vaccinii (Prokaryotes > Bacteria > Betaproteobacteria > Chromobacterium)
The steps and any description are KEGG's general ones. This genome's genes are matched to them by orthology.
Only part of this genome's gene assignments is listed here.
Class: Metabolism > Lipid metabolism

Phosphatidylcholine (PC) biosynthesis, PE => PC (module M00091, complete in this genome)
Step 1: Phosphatidylethanolamine => Phosphatidyl-N-methylethanolamine. S-Adenosyl-L-methionine + Phosphatidylethanolamine <=> S-Adenosyl-L-homocysteine + Phosphatidyl-N-methylethanolamine (R02056, EC 2.1.1.17). Catalysed by phosphatidylethanolamine/phosphatidyl-N-methylethanolamine N-methyltransferase: BKX93_15465.
Step 2: Phosphatidyl-N-methylethanolamine => Phosphatidyl-N-dimethylethanolamine. S-Adenosyl-L-methionine + Phosphatidyl-N-methylethanolamine <=> S-Adenosyl-L-homocysteine + Phosphatidyl-N-dimethylethanolamine (R03424, EC 2.1.1.71). Catalysed by phosphatidylethanolamine/phosphatidyl-N-methylethanolamine N-methyltransferase: BKX93_15465.
Step 3: Phosphatidyl-N-dimethylethanolamine => Phosphatidylcholine. S-Adenosyl-L-methionine + Phosphatidyl-N-dimethylethanolamine <=> S-Adenosyl-L-homocysteine + Phosphatidylcholine (R01320, EC 2.1.1.71). Catalysed by phosphatidylethanolamine/phosphatidyl-N-methylethanolamine N-methyltransferase: BKX93_15465.

Phosphatidylethanolamine (PE) biosynthesis, PA => PS => PE (module M00093, complete in this genome)
Step 1: Phosphatidate => CDP-diacylglycerol. CTP + Phosphatidate <=> Diphosphate + CDP-diacylglycerol (R01799, EC 2.7.7.41). Catalysed by phosphatidate cytidylyltransferase: BKX93_00970.
Step 2: CDP-diacylglycerol => Phosphatidylserine. CDP-diacylglycerol + L-Serine <=> CMP + Phosphatidylserine (R01800, EC 2.7.8.8). Catalysed by CDP-diacylglycerol---serine O-phosphatidyltransferase: pssA (BKX93_18635).
Step 3: Phosphatidylserine => Phosphatidylethanolamine. Phosphatidylserine <=> Phosphatidylethanolamine + CO2 (R02055, EC 4.1.1.65). Catalysed by phosphatidylserine decarboxylase: BKX93_12390.

Further reactions
- 1,2-Diacyl-sn-glycerol => Phosphatidate. ATP + 1,2-Diacyl-sn-glycerol <=> ADP + Phosphatidate (R02240, EC 2.7.1.107). Catalysed by diacylglycerol kinase (ATP): BKX93_16010.
- Phosphatidylcholine => Choline phosphate + 1,2-Diacyl-sn-glycerol. Phosphatidylcholine + H2O <=> 1,2-Diacyl-sn-glycerol + Choline phosphate (R01312, EC 3.1.4.3). Catalysed by phospholipase C: BKX93_11020.
- sn-Glycero-3-phosphocholine => sn-Glycerol 3-phosphate + Choline. sn-Glycero-3-phosphocholine + H2O <=> Choline + sn-Glycerol 3-phosphate (R01030, EC 3.1.4.46). Catalysed by glycerophosphoryl diester phosphodiesterase: BKX93_09030.
- sn-Glycerol 3-phosphate <=> Glycerone phosphate. sn-Glycerol 3-phosphate + NAD+ <=> Glycerone phosphate + NADH + H+ (R00842, EC 1.1.1.94). Catalysed by glycerol-3-phosphate dehydrogenase (NAD(P)+): BKX93_18735.
- 1-Acyl-sn-glycerol 3-phosphate => Phosphatidate. Phosphatidate + CoA <=> 1-Acyl-sn-glycerol 3-phosphate + Acyl-CoA (R02241, EC 2.3.1.51). Catalysed by 1-acyl-sn-glycerol-3-phosphate acyltransferase: BKX93_17210, BKX93_21520.
- sn-Glycerol 3-phosphate <=> Glycerone phosphate. sn-Glycerol 3-phosphate + NADP+ <=> Glycerone phosphate + NADPH + H+ (R00844, EC 1.1.1.94). Catalysed by glycerol-3-phosphate dehydrogenase (NAD(P)+): BKX93_18735.
- sn-Glycerol 3-phosphate <=> Glycerone phosphate. sn-Glycerol 3-phosphate + FAD <=> Glycerone phosphate + FADH2 (R00848, EC 1.1.5.3). Catalysed by glycerol-3-phosphate dehydrogenase: BKX93_14155.
- sn-Glycerol 3-phosphate => 1-Acyl-sn-glycerol 3-phosphate. Acyl phosphate + sn-Glycerol 3-phosphate <=> 1-Acyl-sn-glycerol 3-phosphate + Orthophosphate (R12241, EC 2.3.1.275). Catalysed by acyl phosphate:glycerol-3-phosphate acyltransferase: BKX93_09290.
- Phosphatidylethanolamine => Ethanolamine phosphate + 1,2-Diacyl-sn-glycerol. Phosphatidylethanolamine + H2O <=> 1,2-Diacyl-sn-glycerol + Ethanolamine phosphate (R02052, EC 3.1.4.3). Catalysed by phospholipase C: BKX93_11020.
- Ethanolamine <=> Acetaldehyde. Ethanolamine <=> Acetaldehyde + Ammonia (R00749, EC 4.3.1.7). Catalysed by ethanolamine ammonia-lyase large subunit: BKX93_19015; ethanolamine ammonia-lyase small subunit: BKX93_19010.
- sn-Glycero-3-phosphoethanolamine => Ethanolamine + sn-Glycerol 3-phosphate. sn-Glycero-3-phosphoethanolamine + H2O <=> Ethanolamine + sn-Glycerol 3-phosphate (R01470, EC 3.1.4.46). Catalysed by glycerophosphoryl diester phosphodiesterase: BKX93_09030.
- CDP-diacylglycerol => Phosphatidate. CDP-diacylglycerol + H2O <=> CMP + Phosphatidate (R01797, EC 3.6.1.26). Catalysed by CDP-diacylglycerol pyrophosphatase: BKX93_15805.
- CDP-diacylglycerol => Phosphatidylglycerophosphate. CDP-diacylglycerol + sn-Glycerol 3-phosphate <=> CMP + Phosphatidylglycerophosphate (R01801, EC 2.7.8.5). Catalysed by CDP-diacylglycerol---glycerol-3-phosphate 3-phosphatidyltransferase: BKX93_19445.
- Phosphatidylglycerophosphate => Phosphatidylglycerol. Phosphatidylglycerophosphate + H2O <=> Phosphatidylglycerol + Orthophosphate (R02029, EC 3.1.3.27). Catalysed by phosphatidylglycerophosphatase A: BKX93_02530.
- Phosphatidylglycerol => 1,2-Diacyl-sn-glycerol + 1,2-Diacyl-sn-glycerol. Phosphatidylglycerol + H2O <=> 1,2-Diacyl-sn-glycerol + sn-Glycerol 3-phosphate (R02027, EC 3.1.4.3). Catalysed by phospholipase C: BKX93_11020.
- Phosphatidylglycerol => Cardiolipin. 2 Phosphatidylglycerol <=> Cardiolipin + Glycerol (R07390, EC 2.7.8.-). Catalysed by cardiolipin synthase A/B: BKX93_17335.

Modules complete in this genome
- Phosphatidylcholine (PC) biosynthesis, PE => PC (M00091)
- Phosphatidylethanolamine (PE) biosynthesis, PA => PS => PE (M00093)
